Receptor: IL20RA
Organism: Ovis aries

Ligands in cell-cell communication lists:
- IL19: listed by ConnectomeDB2025; inferred from the human pair; PMID 11564763, 12351624
- IL20: listed by ConnectomeDB2025; inferred from the human pair; PMID 11163236, 11564763, 12351624
- IL24: listed by ConnectomeDB2025; inferred from the human pair; PMID 11564763, 11706020, 12351624, 20061404
- IL26: listed by ConnectomeDB2025; inferred from the human pair; PMID 14764663